MapMan bin: Phytohormone action > salicylic acid > biosynthesis > isochorismate synthase
Species: Solanum lycopersicum
Database: MapMan bin assignment (PLAZA 5.0)
Identifier: 11.8.1.1
Parent bin: Phytohormone action > salicylic acid > biosynthesis

Genes assigned to this bin (1):
- LOC778225 (isochorismate synthase)
